Nonribosomal peptide structures - Campylobacter coli RM1875
KEGG pathway ccf01054
Organism: Campylobacter coli RM1875 (Prokaryotes > Bacteria > Campylobacterota > Campylobacter)
Projected from a reference pathway through KEGG orthologs, so not all of it need apply to this organism.
Class: Metabolism > Metabolism of terpenoids and polyketides

Genes
* YSQ_00430: aspartate racemase [K25316; EC 5.1.1.10]
